Carbohydrate-active enzymes of one genome, by CAZy family (locus or protein name [GenBank protein]).
Glycoside Hydrolases (GH) in 78 proteins; GlycosylTransferases (GT) in 77 proteins; Polysaccharide Lyases (PL) in 3 proteins; Carbohydrate Esterases (CE) in 5 proteins; Carbohydrate-Binding Modules (CBM) in 8 proteins

GH1 (1): LPU83_3652 (BgL) [CDM59295.1]
GH2 (4): LPU83_0557 [CDM56239.1]; LPU83_2147 [CDM57804.1]; LPU83_3730 (LacZ) [CDM59373.1]; LPU83_4046 (ManB) [CDM59681.1]
GH3 (2): LPU83_pLPU83d_1576 [CDM62946.1]; LPU83_1872 (NagZ) [CDM57534.1]
GH4 (2): LPU83_pLPU83d_1848 (Mela3) [CDM63218.1]; LPU83_pLPU83d_1843 (Mela1) [CDM63213.1]
GH8 (1): LPU83_3340 (CelC) [CDM58990.1]
GH10 (1): LPU83_pLPU83d_1441 [CDM62811.1]
GH13 (5): LPU83_pLPU83c_0480 (TreS) [CDM61042.1]; LPU83_pLPU83d_1000 [CDM62370.1]; LPU83_pLPU83d_1001 [CDM62371.1]; LPU83_0838 (Agla1) [CDM56516.1]; LPU83_2998 (Agla3) [CDM58649.1]
GH15 (1): LPU83_pLPU83c_0624 [CDM61186.1]
GH16 (4): LPU83_pLPU83a_0097 (ExoK) [CDM59938.1]; LPU83_pLPU83d_1110 [CDM62480.1]; LPU83_pLPU83d_1429 (ExsH) [CDM62799.1]; LPU83_3256 (ExoK) [CDM58906.1]
GH19 (3): LPU83_pLPU83d_1600 [CDM62970.1]; LPU83_1251 [CDM56925.1]; LPU83_2495 (10) (fragment) [CDM58150.1]
GH20 (2): LPU83_pLPU83d_1834 [CDM63204.1]; LPU83_pLPU83d_0035 [CDM61406.1]
GH23 (6): LPU83_pLPU83d_0891 [CDM62261.1]; LPU83_pLPU83d_0895 [CDM62265.1]; LPU83_1328 [CDM57001.1]; LPU83_2613 [CDM58266.1]; LPU83_2746 (SlT) [CDM58398.1]; LPU83_2751 [CDM58403.1]
GH24 (3): LPU83_pLPU83a_0076 [CDM59917.1]; LPU83_0619 (fragment) [CDM56301.1]; LPU83_1537 (19) [CDM57209.1]
GH25 (4): LPU83_2755 (LyC) [CDM58407.1]; LPU83_0367 (LysM) [CDM56050.1]; LPU83_1015 [CDM56691.1]; LPU83_1378 (AcM) [CDM57051.1]
GH26 (1): LPU83_pLPU83d_0360 [CDM61731.1]
GH28 (1): LPU83_pLPU83d_0755 [CDM62125.1]
GH29 (1): LPU83_pLPU83c_0255 [CDM60817.1]
GH32 (3): LPU83_pLPU83c_0041 (CscA) [CDM60603.1]; LPU83_pLPU83d_1862 [CDM63232.1]; LPU83_3741 (CscA) [CDM59384.1]
GH33 (1): LPU83_4023 [CDM59658.1]
GH38 (1): LPU83_pLPU83d_1931 [CDM63301.1]
GH42 (1): LPU83_pLPU83d_0782 [CDM62152.1]
GH43+CBM91 (1): LPU83_2151 (XynA) [CDM57808.1]
GH51 (1): LPU83_pLPU83d_1841 (AbfA) [CDM63211.1]
GH78 (1): LPU83_pLPU83d_1290 [CDM62660.1]
GH91 (1): LPU83_pLPU83c_0042 [CDM60604.1]
GH102 (1): LPU83_0009 (MltA) [CDM55700.1]
GH103 (5): LPU83_pLPU83d_0850 [CDM62220.1]; LPU83_3554 (Mltb5) [CDM59198.1]; LPU83_0129 (Mltb1) [CDM55815.1]; LPU83_2756 (Mltb3) [CDM58408.1]; LPU83_4182 [CDM59816.1]
GH108 (2): LPU83_2028 [CDM57685.1]; LPU83_1710 [CDM57375.1]
GH127 (1): LPU83_0188 [CDM55873.1]
GH144 (2): LPU83_3112 [CDM58762.1]; LPU83_4037 [CDM59672.1]
GH154 (1): LPU83_0180 [CDM55865.1]
GH172 (1): LPU83_pLPU83d_1860 [CDM63230.1]
GH176 (1): LPU83_pLPU83d_0437 [CDM61808.1]
GHnc (3): LPU83_0693 [CDM56373.1]; LPU83_0816 [CDM56494.1]; LPU83_1958 [CDM57617.1]
GHnc+GH13 (1): LPU83_pLPU83c_0479 [CDM61041.1]
GT1 (2): LPU83_pLPU83d_0133 [CDM61504.1]; LPU83_pLPU83d_0135 [CDM61506.1]
GT2 (28): NodC [ADB22534.1]; LPU83_pLPU83c_0651 (RcdA) [CDM61213.1]; LPU83_pLPU83a_0100 (ExoM) [CDM59941.1]; LPU83_pLPU83d_0170 (Alg8-1) [CDM61541.1]; LPU83_pLPU83d_0217 [CDM61588.1]; LPU83_pLPU83d_0223 [CDM61594.1]; LPU83_pLPU83d_0363 [CDM61734.1]; LPU83_pLPU83d_1120 (PssF) [CDM62490.1]; LPU83_pLPU83d_1237 (Alg8-2) [CDM62607.1]; LPU83_pLPU83d_1438 [CDM62808.1]; LPU83_pLPU83a_0101 (Exoo1) (fragment) [CDM59942.1]; LPU83_pLPU83a_0102 (Exoo3) (fragment) [CDM59943.1]; LPU83_pLPU83d_0229 [CDM61600.1]; LPU83_pLPU83a_0093 (ExoW) [CDM59934.1]; LPU83_pLPU83a_0099 (ExoA) (fragment) [CDM59940.1]; LPU83_0327 [CDM56010.1]; LPU83_1291 [CDM56965.1]; LPU83_2878 (LpsC) [CDM58529.1]; LPU83_3257 (ExoA) [CDM58907.1]; LPU83_3258 (ExoM) [CDM58908.1]; LPU83_3259 (ExoO) [CDM58909.1]; LPU83_3338 (CelA) [CDM58988.1]; LPU83_3343 [CDM58993.1]; LPU83_0669 [CDM56349.1]; LPU83_0756 (fragment) [CDM56434.1]; LPU83_3254 (ExoW) [CDM58904.1]; LPU83_1936 [CDM57597.1]; LPU83_3253 (ExoU) [CDM58903.1]
GT4 (16): LPU83_pLPU83d_0122 [CDM61493.1]; LPU83_pLPU83d_0134 [CDM61505.1]; LPU83_pLPU83d_0225 [CDM61596.1]; LPU83_pLPU83d_0230 [CDM61601.1]; LPU83_pLPU83d_0324 [CDM61695.1]; LPU83_pLPU83d_1077 [CDM62447.1]; LPU83_pLPU83d_1111 [CDM62481.1]; LPU83_pLPU83d_1116 [CDM62486.1]; LPU83_pLPU83d_1124 [CDM62494.1]; LPU83_pLPU83d_0218 (fragment) [CDM61589.1]; LPU83_pLPU83d_0325 [CDM61696.1]; LPU83_1491 [CDM57163.1]; LPU83_2875 (LpcC) [CDM58526.1]; LPU83_2876 (Lpsd1) [CDM58527.1]; LPU83_2877 (Lpsd3) [CDM58528.1]; LPU83_3001 [CDM58652.1]
GT4+GH1 (1): LPU83_pLPU83d_0326 [CDM61697.1]
GT4+GTnc (1): LPU83_pLPU83d_1118 [CDM62488.1]
GT5 (1): LPU83_3594 (GlgA) [CDM59237.1]
GT8 (1): LPU83_3435 (Gyg2) [CDM59079.1]
GT19 (1): LPU83_2569 (LpxB) [CDM58223.1]
GT20 (1): LPU83_0409 (OtsA) [CDM56092.1]
GT21 (1): LPU83_2109 [CDM57766.1]
GT25 (2): LPU83_pLPU83d_1460 [CDM62830.1]; LPU83_2974 (LgtE) [CDM58625.1]
GT26 (2): LPU83_pLPU83d_1436 [CDM62806.1]; LPU83_0831 (CpsF) (fragment) [CDM56509.1]
GT28 (1): LPU83_2734 (MurG) [CDM58386.1]
GT30 (1): LPU83_0954 (KdtA) [CDM56630.1]
GT32 (1): LPU83_pLPU83d_1125 [CDM62495.1]
GT35 (1): LPU83_3591 (PygL) [CDM59234.1]
GT41 (1): LPU83_0807 [CDM56485.1]
GT51 (6): LPU83_pLPU83d_0202 [CDM61573.1]; LPU83_pLPU83c_0495 (MrcB) [CDM61057.1]; LPU83_0302 (PbpC) [CDM55985.1]; LPU83_1246 (PbP) [CDM56920.1]; LPU83_1500 (MrcA) [CDM57172.1]; LPU83_4089 (MtgA) [CDM59724.1]
GT83 (2): LPU83_1290 [CDM56964.1]; LPU83_3799 (fragment) [CDM59436.1]
GT84+GH189+GH94 (1): LPU83_4179 (NdvB) [CDM59813.1]
GT119 (1): LPU83_2735 (FtsW) [CDM58387.1]
GT121 (1): LPU83_pLPU83d_1459 [CDM62829.1]
GTnc (3): LPU83_pLPU83d_1089 [CDM62459.1]; LPU83_0981 [CDM56657.1]; LPU83_0734 [CDM56414.1]
PL5 (1): LPU83_pLPU83d_1247 [CDM62617.1]
PL41 (2): LPU83_pLPU83d_1853 [CDM63223.1]; LPU83_pLPU83d_0162 [CDM61533.1]
CE4 (3): NodB [ADB22533.1]; LPU83_3046 [CDM58697.1]; LPU83_1416 [CDM57089.1]
CE9 (1): LPU83_4078 (NagA) [CDM59713.1]
CE11 (1): LPU83_2724 (LpxC) [CDM58376.1]
CBM48+GH13 (4): LPU83_pLPU83c_0481 (GlgB) [CDM61043.1]; LPU83_pLPU83d_1020 (GlgX) [CDM62390.1]; LPU83_3592 (GlgB) [CDM59235.1]; LPU83_3596 (GlgX) [CDM59239.1]
CBM50 (2): LPU83_3544 [CDM59188.1]; LPU83_1368 [CDM57041.1]
CBM50+CBM50 (1): LPU83_1881 (LppB) [CDM57543.1]

Name of this entry: Rhizobium favelukesii LPU83.